Hexose metabolism in Brucella neotomae 5K33

Class: Carbohydrate metabolism. Proteins placed by automatic annotation (unreviewed entries).

Member: aldose 1-epimerase (EC 5.1.3.3). Genes: BANG_01152 (A0A7U8KAD9)
  alpha-D-glucose = beta-D-glucose [RHEA:10264]
